1-deoxy-D-xylulose 5-phosphate biosynthesis in Ditibartonella apihabitans

Class: Metabolic intermediate biosynthesis. Proteins placed by automatic annotation (unreviewed entries).

Sub-pathway: 1-deoxy-D-xylulose 5-phosphate from D-glyceraldehyde 3-phosphate and pyruvate
Step 1 of 1: 1-deoxy-D-xylulose-5-phosphate synthase (EC 2.2.1.7). Genes: dxs (BBC0178_007060, A0A1U9M9N2)
  D-glyceraldehyde 3-phosphate + pyruvate + H(+) = 1-deoxy-D-xylulose 5-phosphate + CO2 [RHEA:12605]
